1-deoxy-D-xylulose 5-phosphate biosynthesis in Pelagerythrobacter aerophilus

Class: Metabolic intermediate biosynthesis. Proteins placed by automatic annotation (unreviewed entries).

Sub-pathway: 1-deoxy-D-xylulose 5-phosphate from D-glyceraldehyde 3-phosphate and pyruvate
Step 1 of 1: 1-deoxy-D-xylulose-5-phosphate synthase (EC 2.2.1.7). Genes: dxs (D2V04_16675, A0A418NEC4)
  D-glyceraldehyde 3-phosphate + pyruvate + H(+) = 1-deoxy-D-xylulose 5-phosphate + CO2 [RHEA:12605]
